Pathway: Phenylalanine, tyrosine and tryptophan biosynthesis - Rhodococcus oxybenzonivorans
KEGG pathway roz00400
Organism: Rhodococcus oxybenzonivorans (Prokaryotes > Bacteria > Actinomycetota > Rhodococcus)
Projected from a reference pathway through KEGG orthologs, so not all of it need apply to this organism.
Only part of this genome's gene assignments is listed here.
Class: Metabolism > Amino acid metabolism

## Shikimate pathway, phosphoenolpyruvate + erythrose-4P => chorismate (module M00022, complete in this genome)
(1) Phosphoenolpyruvate + D-Erythrose 4-phosphate => 2-Dehydro-3-deoxy-D-arabino-heptonate 7-phosphate. Phosphoenolpyruvate + D-Erythrose 4-phosphate + H2O <=> 2-Dehydro-3-deoxy-D-arabino-heptonate 7-phosphate + Orthophosphate (R01826, EC 2.5.1.54). Catalysed by 3-deoxy-7-phosphoheptulonate synthase: CBI38_06290, CBI38_12325.
(2) 2-Dehydro-3-deoxy-D-arabino-heptonate 7-phosphate => 3-Dehydroquinate. 2-Dehydro-3-deoxy-D-arabino-heptonate 7-phosphate <=> 3-Dehydroquinate + Orthophosphate (R03083, EC 4.2.3.4). Catalysed by 3-dehydroquinate synthase: CBI38_16025.
(3) 3-Dehydroquinate <=> 3-Dehydroshikimate. 3-Dehydroquinate <=> 3-Dehydroshikimate + H2O (R03084, EC 4.2.1.10). Catalysed by 3-dehydroquinate dehydratase II: CBI38_11105.
(4) 3-Dehydroshikimate <=> Shikimate. Shikimate + NADP+ <=> 3-Dehydroshikimate + NADPH + H+ (R02413, EC 1.1.1.25). Catalysed by shikimate dehydrogenase: CBI38_10245.
(5) Shikimate => Shikimate 3-phosphate. ATP + Shikimate <=> ADP + Shikimate 3-phosphate (R02412, EC 2.7.1.71). Catalysed by shikimate kinase: CBI38_16030.
(6) Shikimate 3-phosphate <=> 5-O-(1-Carboxyvinyl)-3-phosphoshikimate. Phosphoenolpyruvate + Shikimate 3-phosphate <=> Orthophosphate + 5-O-(1-Carboxyvinyl)-3-phosphoshikimate (R03460, EC 2.5.1.19). Catalysed by 3-phosphoshikimate 1-carboxyvinyltransferase: CBI38_19060.
(7) 5-O-(1-Carboxyvinyl)-3-phosphoshikimate => Chorismate. 5-O-(1-Carboxyvinyl)-3-phosphoshikimate <=> Chorismate + Orthophosphate (R01714, EC 4.2.3.5). Catalysed by chorismate synthase: CBI38_16035.

## Tryptophan biosynthesis, chorismate => tryptophan (module M00023, partly present)
(1) Chorismate => Anthranilate. Chorismate + Ammonia <=> Anthranilate + Pyruvate + H2O (R00985, EC 4.1.3.27). Catalysed by anthranilate synthase component I: CBI38_12805. Alternatively: Chorismate + L-Glutamine <=> Anthranilate + Pyruvate + L-Glutamate (R00986, EC 4.1.3.27). Catalysed by anthranilate synthase component I: CBI38_12805.
(2) Anthranilate <=> N-(5-Phospho-D-ribosyl)anthranilate. N-(5-Phospho-D-ribosyl)anthranilate + Diphosphate <=> Anthranilate + 5-Phospho-alpha-D-ribose 1-diphosphate (R01073, EC 2.4.2.18). Catalysed by anthranilate phosphoribosyltransferase: CBI38_12245.
(3) N-(5-Phospho-D-ribosyl)anthranilate <=> 1-(2-Carboxyphenylamino)-1-deoxy-D-ribulose 5-phosphate (R03509, EC 5.3.1.24). Catalysed by phosphoribosylanthranilate isomerase: CBI38_25550; phosphoribosyl isomerase A: CBI38_12765.
(4) 1-(2-Carboxyphenylamino)-1-deoxy-D-ribulose 5-phosphate <=> Indoleglycerol phosphate. 1-(2-Carboxyphenylamino)-1-deoxy-D-ribulose 5-phosphate <=> Indoleglycerol phosphate + CO2 + H2O (R03508, EC 4.1.1.48). Catalysed by indole-3-glycerol phosphate synthase: CBI38_12815.
(5) Indoleglycerol phosphate <=> L-Tryptophan. L-Serine + Indoleglycerol phosphate <=> L-Tryptophan + D-Glyceraldehyde 3-phosphate + H2O (R02722, EC 4.2.1.20). Catalysed by tryptophan synthase alpha chain: CBI38_12825; tryptophan synthase beta chain: CBI38_12820.

## Phenylalanine biosynthesis, chorismate => phenylpyruvate => phenylalanine (module M00024, partly present)
(1) Chorismate <=> Prephenate (R01715, EC 5.4.99.5). Catalysed by chorismate mutase: CBI38_23555.
(2) Prephenate => Phenylpyruvate. Prephenate <=> Phenylpyruvate + H2O + CO2 (R01373, EC 4.2.1.51). Catalysed by prephenate dehydratase: CBI38_02075.
(3) Phenylpyruvate <=> L-Phenylalanine. L-Phenylalanine + 2-Oxoglutarate <=> Phenylpyruvate + L-Glutamate (R00694, EC 2.6.1.9). Catalysed by histidinol-phosphate aminotransferase: CBI38_02565, CBI38_11950, CBI38_12740, CBI38_25950.

## Tyrosine biosynthesis, chorismate => HPP => tyrosine (module M00025, partly present)
(1) Chorismate <=> Prephenate. Reaction R01715 (CBI38_23555), as in step 1 of module M00024.
(2) Prephenate <=> 3-(4-Hydroxyphenyl)pyruvate. Prephenate + NAD+ <=> 3-(4-Hydroxyphenyl)pyruvate + CO2 + NADH + H+ (R01728, EC 1.3.1.12). Catalysed by prephenate dehydrogenase: CBI38_02660.
(3) 3-(4-Hydroxyphenyl)pyruvate <=> L-Tyrosine. L-Tyrosine + 2-Oxoglutarate <=> 3-(4-Hydroxyphenyl)pyruvate + L-Glutamate (R00734, EC 2.6.1.9). Catalysed by histidinol-phosphate aminotransferase: CBI38_02565, CBI38_11950, CBI38_12740, CBI38_25950.

## Further reactions
L-Arogenate => L-Phenylalanine. L-Arogenate <=> L-Phenylalanine + H2O + CO2 (R00691, EC 4.2.1.51). Catalysed by prephenate dehydratase: CBI38_02075.
3-Dehydroshikimate => 3,4-Dihydroxybenzoate. 3-Dehydroshikimate <=> 3,4-Dihydroxybenzoate + H2O (R01627, EC 4.2.1.118). Catalysed by 3-dehydroshikimate dehydratase: CBI38_11110.
Shikimate <=> 3-Dehydroshikimate. Shikimate + NAD+ <=> 3-Dehydroshikimate + NADH + H+ (R06847, EC 1.1.1.24). Catalysed by quinate/shikimate dehydrogenase (NAD+): CBI38_11155, CBI38_24855.
Indoleglycerol phosphate <=> Indole. Indoleglycerol phosphate <=> Indole + D-Glyceraldehyde 3-phosphate (R02340, EC 4.2.1.20). Catalysed by tryptophan synthase alpha chain: CBI38_12825; tryptophan synthase beta chain: CBI38_12820.
Indole => L-Tryptophan. L-Serine + Indole <=> L-Tryptophan + H2O (R00674, EC 4.2.1.20). Catalysed by tryptophan synthase alpha chain: CBI38_12825; tryptophan synthase beta chain: CBI38_12820.
Quinate <=> 3-Dehydroquinate. Quinate + NAD+ <=> 3-Dehydroquinate + NADH + H+ (R01872, EC 1.1.1.24). Catalysed by quinate/shikimate dehydrogenase (NAD+): CBI38_11155, CBI38_24855.

## Modules complete in this genome
Shikimate pathway, phosphoenolpyruvate + erythrose-4P => chorismate (M00022)
